Pathway: Phenylalanine, tyrosine and tryptophan biosynthesis - Qipengyuania gelatinilytica
KEGG pathway qge00400
Organism: Qipengyuania gelatinilytica (Prokaryotes > Bacteria > Alphaproteobacteria > Qipengyuania)
Derived from the reference map by orthology, which does not show that the pathway is active here.
Class: Metabolism > Amino acid metabolism

Shikimate pathway, phosphoenolpyruvate + erythrose-4P => chorismate (module M00022, complete in this genome):
(1) Phosphoenolpyruvate + D-Erythrose 4-phosphate => 2-Dehydro-3-deoxy-D-arabino-heptonate 7-phosphate. Phosphoenolpyruvate + D-Erythrose 4-phosphate + H2O <=> 2-Dehydro-3-deoxy-D-arabino-heptonate 7-phosphate + Orthophosphate (R01826, EC 2.5.1.54). Catalysed by 3-deoxy-7-phosphoheptulonate synthase: K3136_13160.
(2) 2-Dehydro-3-deoxy-D-arabino-heptonate 7-phosphate => 3-Dehydroquinate. 2-Dehydro-3-deoxy-D-arabino-heptonate 7-phosphate <=> 3-Dehydroquinate + Orthophosphate (R03083, EC 4.2.3.4). Catalysed by 3-dehydroquinate synthase: aroB (K3136_02885).
(3) 3-Dehydroquinate <=> 3-Dehydroshikimate. 3-Dehydroquinate <=> 3-Dehydroshikimate + H2O (R03084, EC 4.2.1.10). Catalysed by 3-dehydroquinate dehydratase II: K3136_03690.
(4) 3-Dehydroshikimate <=> Shikimate. Shikimate + NADP+ <=> 3-Dehydroshikimate + NADPH + H+ (R02413, EC 1.1.1.25). Catalysed by shikimate dehydrogenase: K3136_08575.
(5) Shikimate => Shikimate 3-phosphate. ATP + Shikimate <=> ADP + Shikimate 3-phosphate (R02412, EC 2.7.1.71). Catalysed by shikimate kinase: K3136_02880.
(6) Shikimate 3-phosphate <=> 5-O-(1-Carboxyvinyl)-3-phosphoshikimate. Phosphoenolpyruvate + Shikimate 3-phosphate <=> Orthophosphate + 5-O-(1-Carboxyvinyl)-3-phosphoshikimate (R03460, EC 2.5.1.19). Catalysed by 3-phosphoshikimate 1-carboxyvinyltransferase: aroA (K3136_00330).
(7) 5-O-(1-Carboxyvinyl)-3-phosphoshikimate => Chorismate. 5-O-(1-Carboxyvinyl)-3-phosphoshikimate <=> Chorismate + Orthophosphate (R01714, EC 4.2.3.5). Catalysed by chorismate synthase: aroC (K3136_10140).

Tryptophan biosynthesis, chorismate => tryptophan (module M00023, complete in this genome):
(1) Chorismate => Anthranilate. Chorismate + Ammonia <=> Anthranilate + Pyruvate + H2O (R00985, EC 4.1.3.27). Catalysed by anthranilate synthase component I: trpE (K3136_01225); anthranilate synthase component II: K3136_01210. Alternatively: Chorismate + L-Glutamine <=> Anthranilate + Pyruvate + L-Glutamate (R00986, EC 4.1.3.27). Catalysed by anthranilate synthase component I: trpE; anthranilate synthase component II: K3136_01210.
(2) Anthranilate <=> N-(5-Phospho-D-ribosyl)anthranilate. N-(5-Phospho-D-ribosyl)anthranilate + Diphosphate <=> Anthranilate + 5-Phospho-alpha-D-ribose 1-diphosphate (R01073, EC 2.4.2.18). Catalysed by anthranilate phosphoribosyltransferase: trpD (K3136_01205).
(3) N-(5-Phospho-D-ribosyl)anthranilate <=> 1-(2-Carboxyphenylamino)-1-deoxy-D-ribulose 5-phosphate (R03509, EC 5.3.1.24). Catalysed by phosphoribosylanthranilate isomerase: K3136_00225.
(4) 1-(2-Carboxyphenylamino)-1-deoxy-D-ribulose 5-phosphate <=> Indoleglycerol phosphate. 1-(2-Carboxyphenylamino)-1-deoxy-D-ribulose 5-phosphate <=> Indoleglycerol phosphate + CO2 + H2O (R03508, EC 4.1.1.48). Catalysed by indole-3-glycerol phosphate synthase: trpC (K3136_01200).
(5) Indoleglycerol phosphate <=> L-Tryptophan. L-Serine + Indoleglycerol phosphate <=> L-Tryptophan + D-Glyceraldehyde 3-phosphate + H2O (R02722, EC 4.2.1.20). Catalysed by tryptophan synthase alpha chain: trpA (K3136_02035); tryptophan synthase beta chain: trpB (K3136_02025).

Phenylalanine biosynthesis, chorismate => phenylpyruvate => phenylalanine (module M00024, complete in this genome):
(1) Chorismate <=> Prephenate (R01715, EC 5.4.99.5). Catalysed by chorismate mutase: K3136_03595.
(2) Prephenate => Phenylpyruvate. Prephenate <=> Phenylpyruvate + H2O + CO2 (R01373, EC 4.2.1.51). Catalysed by prephenate dehydratase: K3136_10285.
(3) Phenylpyruvate <=> L-Phenylalanine. L-Phenylalanine + 2-Oxoglutarate <=> Phenylpyruvate + L-Glutamate (R00694, EC 2.6.1.57, 2.6.1.9). Catalysed by histidinol-phosphate aminotransferase: hisC (K3136_07550); aromatic-amino-acid transaminase: K3136_05690.

Further reactions:
- 3-(4-Hydroxyphenyl)pyruvate <=> L-Tyrosine. L-Tyrosine + 2-Oxoglutarate <=> 3-(4-Hydroxyphenyl)pyruvate + L-Glutamate (R00734, EC 2.6.1.57, 2.6.1.9). Catalysed by histidinol-phosphate aminotransferase: hisC; aromatic-amino-acid transaminase: K3136_05690.
- Prephenate => L-Arogenate. Oxaloacetate + L-Arogenate <=> L-Aspartate + Prephenate (R01731, EC 2.6.1.57). Catalysed by aromatic-amino-acid transaminase: K3136_05690.
- L-Arogenate => L-Phenylalanine. L-Arogenate <=> L-Phenylalanine + H2O + CO2 (R00691, EC 4.2.1.51). Catalysed by prephenate dehydratase: K3136_10285.
- Indoleglycerol phosphate <=> Indole. Indoleglycerol phosphate <=> Indole + D-Glyceraldehyde 3-phosphate (R02340, EC 4.2.1.20). Catalysed by tryptophan synthase alpha chain: trpA; tryptophan synthase beta chain: trpB.
- Indole => L-Tryptophan. L-Serine + Indole <=> L-Tryptophan + H2O (R00674, EC 4.2.1.20). Catalysed by tryptophan synthase alpha chain: trpA; tryptophan synthase beta chain: trpB.
- L-Phenylalanine => L-Tyrosine. Tetrahydrobiopterin + L-Phenylalanine + Oxygen <=> Dihydrobiopterin + L-Tyrosine + H2O (R01795, EC 1.14.16.1). Catalysed by phenylalanine-4-hydroxylase: phhA (K3136_06935).

Modules complete in this genome:
- Shikimate pathway, phosphoenolpyruvate + erythrose-4P => chorismate (M00022)
- Tryptophan biosynthesis, chorismate => tryptophan (M00023)
- Phenylalanine biosynthesis, chorismate => phenylpyruvate => phenylalanine (M00024)
